Organism: Zoysia japonica ssp. nagirizaki
Source: MapMan bin assignment (PLAZA 5.0)

Genes assigned to this bin (2):
- Zjn_sc00001.1.g02920.1.sm.mkhc
- Zjn_sc00044.1.g02750.1.sm.mkhc

MapMan bin: RNA processing > organelle machinery > plastidial mRNA stabilisation > ribonucleoprotein (CP29)
Identifier: 16.11.2.1
Parent bin: RNA processing > organelle machinery > plastidial mRNA stabilisation
